Organism: Micromonospora krabiensis. Proteins placed by automatic annotation (unreviewed entries).

Sub-pathway: dimethylallyl diphosphate from (2E)-4-hydroxy-3-methylbutenyl diphosphate
Step 1 of 1: 4-hydroxy-3-methylbut-2-enyl diphosphate reductase (EC 1.17.7.4). Genes: ispH (GA0070620_1487, A0A1C3N0C8), ispH (GA0070620_3546, A0A1C3N606)
  dimethylallyl diphosphate + 2 oxidized [2Fe-2S]-[ferredoxin] + H2O = (2E)-4-hydroxy-3-methylbut-2-enyl diphosphate + 2 reduced [2Fe-2S]-[ferredoxin] + 2 H(+) [RHEA:24825]
  isopentenyl diphosphate + 2 oxidized [2Fe-2S]-[ferredoxin] + H2O = (2E)-4-hydroxy-3-methylbut-2-enyl diphosphate + 2 reduced [2Fe-2S]-[ferredoxin] + 2 H(+) [RHEA:24488]

Sub-pathway: dimethylallyl diphosphate from isopentenyl diphosphate
Step 1 of 1: isopentenyl-diphosphate Delta-isomerase (EC 5.3.3.2). Genes: idi (GA0070620_4240, A0A1C3N7Y3)
  isopentenyl diphosphate = dimethylallyl diphosphate [RHEA:23284]

Pathway: dimethylallyl diphosphate biosynthesis (isoprenoid biosynthesis) in Micromonospora krabiensis.
